Propanoate metabolism in uncultured Gardnerella sp.
Subsystem of 293424.9 (emmamglass/bacterialvaginosis_interactions), a genome-scale metabolic model of uncultured Gardnerella sp.. It holds 4 reactions and 4 genes.
The model file names no subsystems; reactions are grouped by the subsystem or pathway that their identifiers have in BiGG, VMH, KEGG or MetaCyc, so a group may be only a fragment of its pathway.
The model names genes by KEGG entries, such as gva:HMPREF0424_0623. These are probably homologs, not this organism's own genes.

- Propionate + ATP <=> Propionyl phosphate + ADP in the cytosol. ATP:propanoate phosphotransferase (EC 2.7.2.1, 2.7.2.15), encoded by gva:HMPREF0424_0623.
- Propionyl-CoA + Phosphate <=> CoA + Propionyl phosphate in the cytosol. PTAALT-RXN (EC 2.3.1.-, 2.3.1.222, 2.3.1.8), encoded by gva:HMPREF0424_0624.
- 2-Hydroxybutyrate + NAD <=> 2-Oxobutyrate + NADH + H+ in the cytosol. 2-Hydroxybutyrate:NAD+ oxidoreductase (EC 1.1.1.27), encoded by gva:HMPREF0424_0663.
- CoA + 2-Oxobutyrate <=> Formate + Propionyl-CoA in the cytosol. 2-Oxobutanoate formate lyase (EC 2.3.1.-, 2.3.1.54), encoded by gva:HMPREF0424_0886.

Genes: gva:HMPREF0424_0623, gva:HMPREF0424_0624, gva:HMPREF0424_0663, gva:HMPREF0424_0886